Organism: Phyllostachys edulis
Source: MapMan bin assignment (PLAZA 5.0)

Genes assigned to this bin (4):
PH02Gene43594 PH02Gene21745 PH02Gene25379 PH02Gene16402

MapMan bin: Vesicle trafficking > exocytic trafficking > Exocyst complex > component SEC15
Identifier: 22.5.1.7
Parent bin: Vesicle trafficking > exocytic trafficking > Exocyst complex
